# Endocytosis - Delphinapterus leucas (beluga whale)
KEGG pathway dle04144
Organism: Delphinapterus leucas (beluga whale) (Eukaryotes > Animals > Mammals > Artiodactyla)
Derived from the reference map by orthology, which does not show that the pathway is active here.
Class: Cellular Processes > Transport and catabolism

Interactions and regulation (reference wiring, genes placed by orthology):
* Key: -> activation, -| inhibition, => induced expression, =| repressed expression, --- binding, -+- dissociation, ..> indirect effect, -/- lost interaction, ... state change.
* TGFBR1/TGFBR2 phosphorylates SMAD2/SMAD3
* the complex of SH3KBP1 + SH3GL3 group (SH3GL3, SH3GL1, SH3GL2, SH3GLB1, SH3GLB2) + CBL/CBLB/CBLC --- EGFR group (EGFR, PDGFRA, FGFR2, FGFR3, FGFR4, IGF1R)
* the complex of EPN3/EPN2/EPN1 + EPS15L1/EPS15 --- EGFR group
* the complex of CLTA/CLTB/CLTC + AP2A2 group (AP2A2, AP2A1, AP2B1, AP2M1, AP2S1) --- EHD2
* CBL group (CBL, CBLB, CBLC, NEDD4, NEDD4L, MDM2, TRAF6, RNF41, ITCH, SMURF1, SMURF2, WWP1) ubiquitinates EGFR group
* the complex of LDLRAP1 + DAB2 --- LDLR
* The complex of GRK1 group (GRK1, GRK7, GRK3, GRK2, GRK6, GRK5) + ARRB1/ARRB2 phosphorylates CXCR2 group (CXCR2, CXCR4, 111174480 [CCR5], 111171817 [CXCR1])
* RHOA --- IL2RA/IL2RB/IL2RG
* SRC phosphorylates CAV1/CAV2/CAV3
* EHD3 --- RBSN
* RBSN --- RAB4A; EHD1
* RAB4A --- RUFY1/RUFY2
* EHD1 --- RAB11FIP5/RAB11FIP2/RAB11FIP1
* RAB11FIP5/RAB11FIP2/RAB11FIP1 --- RAB11A/RAB11B
* VPS45 --- RBSN
* CHMP5 --- VPS4A/VPS4B
* VPS4A/VPS4B --- VTA1
* CHMP7 --- CHMP4A/CHMP4B/CHMP4C
* CHMP4A/CHMP4B/CHMP4C --- PDCD6IP
* CHMP1B/CHMP1A/111178266 [CHMP1] --- the complex of VPS4A/VPS4B + VTA1; CHMP2A/CHMP2B
* HGS --- STAM2/STAM
* MVB12A/MVB12B --- PDCD6IP

Genes:
* PIP5K1C (111165911): phosphatidylinositol 4-phosphate 5-kinase type-1 gamma isoform X1 [K00889; EC 2.7.1.68]
* PIP5K1A (111169717): phosphatidylinositol 4-phosphate 5-kinase type-1 alpha isoform X1 [K00889; EC 2.7.1.68]
* PIP5K1B (111174620): phosphatidylinositol 4-phosphate 5-kinase type-1 beta [K00889; EC 2.7.1.68]
* GRK1 (111176312): rhodopsin kinase GRK1 [K00909; EC 2.7.11.14]
* GRK7 (111179161): rhodopsin kinase GRK7 [K00909; EC 2.7.11.14]
* GRK3 (111162697): beta-adrenergic receptor kinase 2 isoform X1 [K00910; EC 2.7.11.15]
* GRK2 (111183685): beta-adrenergic receptor kinase 1 isoform X1 [K00910; EC 2.7.11.15]
* PLD1 (111174011): phospholipase D1 isoform X3 [K01115; EC 3.1.4.4]
* PLD2 (111185941): phospholipase D2 isoform X1 [K01115; EC 3.1.4.4]
* DNM3 (111167336): dynamin-3 isoform X1 [K01528; EC 3.6.5.5]
* DNM1 (111177171): dynamin-1 isoform X1 [K01528; EC 3.6.5.5]
* HRAS (111170340): GTPase HRas isoform X1 [K02833]
* TRAF6 (111179772): TNF receptor-associated factor 6 isoform X1 [K03175; EC 2.3.2.27]
* HSPA8 (111167407): heat shock cognate 71 kDa protein [K03283]
* HSPA6 (111170417): LOW QUALITY PROTEIN: heat shock 70 kDa protein 6 [K03283]
* 111170662: heat shock 70 kDa protein 1B [K03283]
* 111170663: heat shock 70 kDa protein 1B [K03283]
* 111170664: heat shock 70 kDa protein 1-like [K03283]
* 111171817: C-X-C chemokine receptor type 2-like [K04175]
* 111174480: C-C chemokine receptor type 5 [K04180]
* CXCR4 (111172717): C-X-C chemokine receptor type 4 [K04189]
* PARD3 (111178033): partitioning defective 3 homolog isoform X1 [K04237]
* EGFR (111184548): epidermal growth factor receptor isoform X1 [K04361; EC 2.7.10.1]
* PDGFRA (111169692): platelet-derived growth factor receptor alpha isoform X1 [K04363; EC 2.7.10.1]
* TGFBR2 (111164342): TGF-beta receptor type-2 [K04388; EC 2.7.11.30]
* CDC42 (111163214): cell division control protein 42 homolog isoform X1 [K04393]
* 111175094: LOW QUALITY PROTEIN: cell division control protein 42 homolog [K04393]
* ARRB1 (111184868): beta-arrestin-1 isoform X4 [K04439]
* ARRB2 (111185955): beta-arrestin-2 isoform X2 [K04439]
* SMAD2 (111180276): mothers against decapentaplegic homolog 2 [K04500]
* RHOA (111174398): transforming protein RhoA [K04513]
* CLTA (111188103): clathrin light chain A isoform X1 [K04644]
* CLTB (111169822): clathrin light chain B isoform X1 [K04645]
* CLTC (111163665): clathrin heavy chain 1 isoform X1 [K04646]
* TGFBR1 (111188083): TGF-beta receptor type-1 isoform X1 [K04674; EC 2.7.11.30]
* SMURF1 (111181911): E3 ubiquitin-protein ligase SMURF1 isoform X1 [K04678; EC 2.3.2.26]
* SMURF2 (111182636): E3 ubiquitin-protein ligase SMURF2 [K04678; EC 2.3.2.26]
* ZFYVE9 (111175811): MAD, mothers against decapentaplegic interacting protein [K04679]
* ZFYVE16 (111184851): MAD, mothers against decapentaplegic interacting protein [K04679]
* STAM2 (111172761): signal transducing adapter molecule 2 isoform X1 [K04705]
* STAM (111178113): signal transducing adapter molecule 1 [K04705]
* CBL (111167490): E3 ubiquitin-protein ligase CBL isoform X1 [K04707; EC 2.3.2.27]
* CXCR2 (111171816): C-X-C chemokine receptor type 2 isoform X1 [K05050]
* IL2RA (111177977): interleukin-2 receptor subunit alpha [K05068]
* IL2RB (111186349): interleukin-2 receptor subunit beta isoform X1 [K05069]
* IL2RG (111167807): cytokine receptor common subunit gamma isoform X1 [K05070]
* IGF1R (111187347): insulin-like growth factor 1 receptor isoform X1 [K05087; EC 2.7.10.1]
* FGFR2 (111172240): fibroblast growth factor receptor 2 isoform X1 [K05093; EC 2.7.10.1]
* FGFR3 (111164861): fibroblast growth factor receptor 3 isoform X6 [K05094; EC 2.7.10.1]
* FGFR4 (111169850): fibroblast growth factor receptor 4 isoform X1 [K05095; EC 2.7.10.1]
* ITCH (111184253): E3 ubiquitin-protein ligase Itchy homolog isoform X1 [K05632; EC 2.3.2.26]
* WWP1 (111164981): NEDD4-like E3 ubiquitin-protein ligase WWP1 isoform X1 [K05633; EC 2.3.2.26]
* SRC (111184199): proto-oncogene tyrosine-protein kinase Src isoform X1 [K05704; EC 2.7.10.2]
* GIT1 (111185737): ARF GTPase-activating protein GIT1 isoform X3 [K05737]
* ARPC5L (111177223): actin-related protein 2/3 complex subunit 5-like protein [K05754]
* ARPC5 (111184645): actin-related protein 2/3 complex subunit 5 [K05754]
* ARPC4 (111169985): actin-related protein 2/3 complex subunit 4 isoform X1 [K05755]
* ARPC3 (111186916): actin-related protein 2/3 complex subunit 3 [K05756]
* ARPC1B (111181915): actin-related protein 2/3 complex subunit 1B isoform X1 [K05757]
* ARPC1A (111181916): actin-related protein 2/3 complex subunit 1A [K05757]
* ARPC2 (111171819): actin-related protein 2/3 complex subunit 2 [K05758]
* PRKCI (111174192): protein kinase C iota type isoform X1 [K06069; EC 2.7.11.13]
* PARD6G (111167310): partitioning defective 6 homolog gamma [K06093]
* PARD6A (111179629): partitioning defective 6 homolog alpha isoform X1 [K06093]
* PARD6B (111186751): partitioning defective 6 homolog beta [K06093]
* CAV1 (111179315): caveolin-1 isoform X1 [K06278]
* TFRC (111172045): transferrin receptor protein 1 isoform X1 [K06503]
* IGF2R (111167631): cation-independent mannose-6-phosphate receptor [K06564]
* MDM2 (111173763): E3 ubiquitin-protein ligase Mdm2 isoform X1 [K06643; EC 2.3.2.27]
* 111166690: H-2 class I histocompatibility antigen, Q10 alpha chain-like isoform X1 [K06751]
* 111170644: BOLA class I histocompatibility antigen, alpha chain BL3-7-like isoform X1 [K06751]
* 111171394: BOLA class I histocompatibility antigen, alpha chain BL3-7-like [K06751]
* RAB35 (111188129): ras-related protein Rab-35 isoform X1 [K07876]
* RAB4A (111163983): ras-related protein Rab-4A isoform X1 [K07879]
* RAB5A (111164777): ras-related protein Rab-5A isoform X1 [K07887]
* RAB5B (111173894): ras-related protein Rab-5B [K07888]
* RAB5C (111166267): ras-related protein Rab-5C [K07889]
* RAB31 (111163009): ras-related protein Rab-31 isoform X1 [K07891]
* RAB22A (111186653): ras-related protein Rab-22A isoform X1 [K07891]
* RAB7A (111168801): ras-related protein Rab-7a [K07897; EC 3.6.5.2]
* RAB8A (111166597): ras-related protein Rab-8A [K07901]
* RAB10 (111174991): ras-related protein Rab-10 [K07903]
* RAB11A (111177738): ras-related protein Rab-11A isoform X1 [K07904]
* RAB11B (111166086): ras-related protein Rab-11B [K07905]
* ARF1 (111169311): ADP-ribosylation factor 1 [K07937]
* 111182578: ADP-ribosylation factor 2 isoform X1 [K07937]
* ARF3 (111174065): ADP-ribosylation factor 3 [K07938]
* ARF4 (111174253): ADP-ribosylation factor 4 [K07939]
* ARF5 (111178826): ADP-ribosylation factor 5 [K07940]
* ARF6 (111173182): ADP-ribosylation factor 6 [K07941]
* GRK6 (111169865): G protein-coupled receptor kinase 6 isoform X1 [K08291; EC 2.7.11.16]
* GRK5 (111172254): G protein-coupled receptor kinase 5 isoform X1 [K08291; EC 2.7.11.16]
* DNAJC6 (111178454): putative tyrosine-protein phosphatase auxilin isoform X1 [K09526]
* PML (111177808): protein PML isoform X1 [K10054; EC 2.3.2.-]
* CAPZA3 (111176527): F-actin-capping protein subunit alpha-3 [K10364]
* CAPZA2 (111179283): F-actin-capping protein subunit alpha-2 [K10364]
* CAPZA1 (111180027): F-actin-capping protein subunit alpha-1 isoform X1 [K10364]
* CAPZB (111163350): F-actin-capping protein subunit beta isoform X1 [K10365]
* KIF5C (111172744): kinesin heavy chain [K10396; EC 5.6.1.3]
* KIF5A (111173834): kinesin heavy chain isoform X2 [K10396; EC 5.6.1.3]
* KIF5B (111178120): kinesin-1 heavy chain [K10396; EC 5.6.1.3]
* NEDD4 (111177646): E3 ubiquitin-protein ligase NEDD4 isoform X1 [K10591; EC 2.3.2.26]
* SH3GL3 (111164669): endophilin-A3 isoform X1 [K11247]
* SH3GL1 (111166219): endophilin-A2 isoform X1 [K11247]
* SH3GL2 (111174691): endophilin-A1 [K11247]
* SH3GLB1 (111178356): endophilin-B1 isoform X1 [K11248]
* AP2A2 (111170343): AP-2 complex subunit alpha-2 isoform X1 [K11824]
* AP2A1 (111180596): AP-2 complex subunit alpha-1 isoform X1 [K11824]
* AP2B1 (111171050): LOW QUALITY PROTEIN: AP-2 complex subunit beta [K11825]
* AP2M1 (111173380): AP-2 complex subunit mu isoform X1 [K11826]
* AP2S1 (111180701): AP-2 complex subunit sigma [K11827]
* USP8 (111181599): ubiquitin carboxyl-terminal hydrolase 8 isoform X1 [K11839; EC 3.4.19.12]
* STAMBP (111169090): STAM-binding protein isoform X1 [K11866; EC 3.4.19.12]
* RNF41 (111173878): E3 ubiquitin-protein ligase NRDP1 isoform X1 [K11981; EC 2.3.2.27]
* HGS (111182700): hepatocyte growth factor-regulated tyrosine kinase substrate [K12182]
* TSG101 (111179856): tumor susceptibility gene 101 protein isoform X1 [K12183]
* VPS28 (111165133): vacuolar protein sorting-associated protein 28 homolog isoform X1 [K12184]
* VPS37A (111173447): vacuolar protein sorting-associated protein 37A [K12185]
* VPS37D (111182040): vacuolar protein sorting-associated protein 37D [K12185]
* VPS37C (111183899): vacuolar protein sorting-associated protein 37C [K12185]
* VPS37B (111186979): vacuolar protein sorting-associated protein 37B [K12185]
* MVB12A (111166756): multivesicular body subunit 12A [K12186]
* MVB12B (111177213): multivesicular body subunit 12B isoform X1 [K12186]
* SNF8 (111166336): vacuolar-sorting protein SNF8 [K12188]
* VPS25 (111166422): vacuolar protein-sorting-associated protein 25 [K12189]
* VPS36 (111175274): vacuolar protein-sorting-associated protein 36 [K12190]
* CHMP2A (111170060): charged multivesicular body protein 2a isoform X1 [K12191]
* CHMP2B (111178019): charged multivesicular body protein 2b [K12192]
* CHMP4A (111164220): charged multivesicular body protein 4a [K12194]
* CHMP4B (111184270): charged multivesicular body protein 4b [K12194]
* CHMP6 (111182723): charged multivesicular body protein 6 isoform X1 [K12195]
* VPS4A (111179582): vacuolar protein sorting-associated protein 4A isoform X1 [K12196]
* VPS4B (111180197): vacuolar protein sorting-associated protein 4B [K12196]
* CHMP1B (111162872): charged multivesicular body protein 1b [K12197]
* 111178266: LOW QUALITY PROTEIN: charged multivesicular body protein 1b-2-like [K12197]
* CHMP1A (111179371): charged multivesicular body protein 1a [K12197]
* CHMP5 (111163152): charged multivesicular body protein 5 [K12198]
* VTA1 (111166344): vacuolar protein sorting-associated protein VTA1 homolog [K12199]
* PDCD6IP (111164238): programmed cell death 6-interacting protein isoform X1 [K12200]
* EHD2 (111180679): EH domain-containing protein 2 [K12469]
* SH3KBP1 (111170377): SH3 domain-containing kinase-binding protein 1 isoform X3 [K12470]
* EPN3 (111166321): epsin-3 [K12471]
* EPN2 (111167686): epsin-2 isoform X1 [K12471]
* EPN1 (111180571): epsin-1 isoform X3 [K12471]
* EPS15L1 (111166732): epidermal growth factor receptor substrate 15-like 1 isoform X1 [K12472]
* EPS15 (111175801): epidermal growth factor receptor substrate 15 isoform X1 [K12472]
* LDLR (111165995): low-density lipoprotein receptor [K12473]
* LDLRAP1 (111163237): LOW QUALITY PROTEIN: low density lipoprotein receptor adapter protein 1 [K12474]
* DAB2 (111187256): disabled homolog 2 isoform X1 [K12475]
* EHD3 (111174911): EH domain-containing protein 3 [K12476]
* EHD4 (111181703): EH domain-containing protein 4 [K12477]
* EEA1 (111163573): early endosome antigen 1 isoform X1 [K12478]
* VPS45 (111169800): vacuolar protein sorting-associated protein 45 isoform X1 [K12479]
* RABEP1 (111185943): rab GTPase-binding effector protein 1 isoform X1 [K12480]
* RBSN (111168960): rabenosyn-5 isoform X1 [K12481]
* RUFY1 (111169320): RUN and FYVE domain-containing protein 1 isoform X1 [K12482]
* RUFY2 (111183437): RUN and FYVE domain-containing protein 2 isoform X1 [K12482]
* EHD1 (111183790): EH domain-containing protein 1 [K12483]
* RAB11FIP5 (111167892): LOW QUALITY PROTEIN: rab11 family-interacting protein 5 [K12484]
* RAB11FIP2 (111172267): rab11 family-interacting protein 2 isoform X1 [K12484]
* RAB11FIP1 (111173508): rab11 family-interacting protein 1 isoform X1 [K12484]
* RAB11FIP3 (111185102): rab11 family-interacting protein 3 isoform X1 [K12485]
* RAB11FIP4 (111186021): rab11 family-interacting protein 4 isoform X1 [K12485]
* SMAP2 (111175650): stromal membrane-associated protein 2 isoform X1 [K12486]
* SMAP1 (111183259): stromal membrane-associated protein 1 isoform X1 [K12486]
* GIT2 (111162784): ARF GTPase-activating protein GIT2 isoform X1 [K12487]
* ASAP3 (111163296): arf-GAP with SH3 domain, ANK repeat and PH domain-containing protein 3 isoform X2 [K12488]
* ASAP1 (111164426): arf-GAP with SH3 domain, ANK repeat and PH domain-containing protein 1 isoform X1 [K12488]
* ASAP2 (111164500): arf-GAP with SH3 domain, ANK repeat and PH domain-containing protein 2 isoform X1 [K12488]
* ACAP2 (111172428): arf-GAP with coiled-coil, ANK repeat and PH domain-containing protein 2 isoform X1 [K12489]
* ACAP1 (111185770): arf-GAP with coiled-coil, ANK repeat and PH domain-containing protein 1 isoform X1 [K12489]
* ACAP3 (111187169): arf-GAP with coiled-coil, ANK repeat and PH domain-containing protein 3 isoform X2 [K12489]
* ARAP3 (111183025): arf-GAP with Rho-GAP domain, ANK repeat and PH domain-containing protein 3 isoform X1 [K12490]
* AGAP1 (111171962): arf-GAP with GTPase, ANK repeat and PH domain-containing protein 1 isoform X1 [K12491]
* AGAP3 (111176752): arf-GAP with GTPase, ANK repeat and PH domain-containing protein 3 isoform X1 [K12491]
* ARFGAP1 (111186685): ADP-ribosylation factor GTPase-activating protein 1 isoform X1 [K12492]
* 111186716: ADP-ribosylation factor GTPase-activating protein 1-like isoform X1 [K12492]
* ARFGAP2 (111183971): ADP-ribosylation factor GTPase-activating protein 2 isoform X3 [K12493]
* ARFGAP3 (111186245): ADP-ribosylation factor GTPase-activating protein 3 isoform X1 [K12493]
* PSD (111172358): PH and SEC7 domain-containing protein 1 isoform X1 [K12494]
* PSD3 (111173570): PH and SEC7 domain-containing protein 3 isoform X1 [K12494]
* PSD2 (111182523): PH and SEC7 domain-containing protein 2 isoform X1 [K12494]
* PSD4 (111187397): PH and SEC7 domain-containing protein 4 isoform X1 [K12494]
* IQSEC1 (111168858): IQ motif and SEC7 domain-containing protein 1 isoform X1 [K12495]
* IQSEC2 (111170782): IQ motif and SEC7 domain-containing protein 2 isoform X1 [K12495]
* IQSEC3 (111176615): IQ motif and SEC7 domain-containing protein 3 isoform X1 [K12495]
* BIN1 (111183354): myc box-dependent-interacting protein 1 isoform X1 [K12562]
* AMPH (111184478): amphiphysin isoform X1 [K12562]
* CAV2 (111179321): caveolin-2 [K12958]
* CAV3 (111169961): caveolin-3 [K12959]
* NEDD4L (111180228): E3 ubiquitin-protein ligase NEDD4-like isoform X2 [K13305; EC 2.3.2.26]
* 111170568: folate receptor beta [K13649]
* FOLR1 (111170569): folate receptor alpha [K13649]
* 111170572: folate receptor alpha [K13649]
* PIP5KL1 (111176915): phosphatidylinositol 4-phosphate 5-kinase-like protein 1 isoform X2 [K13712; EC 2.7.1.68]
* CHMP7 (111185434): charged multivesicular body protein 7 [K15053]
* ACTR2 (111186523): actin-related protein 2 [K17260]
* AGAP2 (111173823): arf-GAP with GTPase, ANK repeat and PH domain-containing protein 2 isoform X1 [K17848]
* SNX1 (111177701): sorting nexin-1 isoform X1 [K17917]
* SNX2 (111182361): sorting nexin-2 [K17917]
* SNX3 (111164316): sorting nexin-3 [K17918]
* SNX12 (111167794): sorting nexin-12 [K17918]
* SNX4 (111171874): sorting nexin-4 [K17919]
* SNX6 (111173236): sorting nexin-6 [K17920]
* SNX32 (111183737): sorting nexin-32 isoform X2 [K17920]
* SNX5 (111185073): sorting nexin-5 [K17920]
* ARAP1 (111184824): arf-GAP with Rho-GAP domain, ANK repeat and PH domain-containing protein 1 [K18439]
* ARAP2 (111170768): arf-GAP with Rho-GAP domain, ANK repeat and PH domain-containing protein 2 isoform X1 [K18440]
* CYTH2 (111180663): cytohesin-2 isoform X1 [K18441]
* CYTH3 (111181881): cytohesin-3 isoform X1 [K18441]
* CYTH1 (111182754): cytohesin-1 isoform X1 [K18441]
* CYTH4 (111186214): cytohesin-4 [K18441]
* ARFGEF1 (111185573): brefeldin A-inhibited guanine nucleotide-exchange protein 1 isoform X1 [K18442]
* ARFGEF2 (111186622): brefeldin A-inhibited guanine nucleotide-exchange protein 2 isoform X1 [K18442]
* GBF1 (111172364): Golgi-specific brefeldin A-resistance guanine nucleotide exchange factor 1 isoform X1 [K18443]
* WASHC1 (111176620): WASH complex subunit 1 isoform X1 [K18461]
* WASHC2A (111169879): WASH complex subunit 2 isoform X1 [K18462]
* 111171732: LOW QUALITY PROTEIN: WASH complex subunit 3-like [K18463]
* WASHC3 (111187906): WASH complex subunit 3 [K18463]
* WASHC5 (111164433): WASH complex subunit 5 isoform X1 [K18464]
* WASHC4 (111187887): WASH complex subunit 4 [K18465]
* VPS26B (111165528): vacuolar protein sorting-associated protein 26B [K18466]
* VPS26A (111183452): vacuolar protein sorting-associated protein 26A isoform X1 [K18466]
* 111185565: LOW QUALITY PROTEIN: vacuolar protein sorting-associated protein 29-like [K18467]
* VPS29 (111186823): vacuolar protein sorting-associated protein 29 isoform X1 [K18467]
* VPS35 (111165017): vacuolar protein sorting-associated protein 35 isoform X1 [K18468]
* ACTR3B (111176411): actin-related protein 3B isoform X1 [K18584]
* ACTR3 (111183384): actin-related protein 3 [K18584]
* PRKCZ (111187277): protein kinase C zeta type isoform X1 [K18952; EC 2.7.11.13]
* SPART (111175242): spartin [K19366]
* SPG21 (111177720): maspardin [K19367]
* ZFYVE27 (111172420): protrudin [K19368]
* WIPF2 (111166261): WAS/WASL-interacting protein family member 2 [K19475]
* WIPF1 (111172884): WAS/WASL-interacting protein family member 1 isoform X1 [K19475]
* WIPF3 (111180165): WAS/WASL-interacting protein family member 3 [K19475]
* IST1 (111179558): vacuolar protein sorting-associated protein IST1 [K19476]
* SH3GLB2 (111177144): endophilin-B2 isoform X1 [K21269]
* CBLB (111185062): E3 ubiquitin-protein ligase CBL-B [K22517; EC 2.3.2.27]
* CBLC (111180471): E3 ubiquitin-protein ligase CBL-C isoform X1 [K22518; EC 2.3.2.27]
* DNM2 (111166089): dynamin-2 isoform X1 [K23484; EC 3.6.5.5]
* SMAD3 (111177751): mothers against decapentaplegic homolog 3 isoform X1 [K23605]
* WASL (111178912): neural Wiskott-Aldrich syndrome protein isoform X1 [K23612]
* CHMP4C (111164932): charged multivesicular body protein 4c [K24782]
